AGORA2 Slackia equolifaciens DSM 24851: Purine synthesis
Organism: Slackia equolifaciens DSM 24851
11 reactions and 10 genes.

1. adenylsuccinate lyase (ADSL1r), EC 4.3.2.2
   N6-(1,2-Dicarboxyethyl)-AMP ⇌ AMP + Fumarate  (cytosol)
   Genes: Slackia_equolifaciens_DSM_24851__.RAST.CDS.2428

2. adenylosuccinate lyase (ADSL2r), EC 4.3.2.2
   (S)-2-[5-Amino-1-(5-phospho-D-ribosyl)imidazole-4-carboxamido]succinate ⇌ 5-Amino-1-(5-Phospho-D-ribosyl)imidazole-4-carboxamide + Fumarate  (cytosol)
   Genes: Slackia_equolifaciens_DSM_24851__.RAST.CDS.2428

3. Phosphoribosylaminoimidazolecarboxamide Formyltransferase (AICART), EC 2.1.2.3
   10-Formyltetrahydrofolate + 5-Amino-1-(5-Phospho-D-ribosyl)imidazole-4-carboxamide ⇌ 5-Formamido-1-(5-phospho-D-ribosyl)imidazole-4-carboxamide + 5,6,7,8-Tetrahydrofolate  (cytosol)
   Genes: Slackia_equolifaciens_DSM_24851__.RAST.CDS.1227 and Slackia_equolifaciens_DSM_24851__.RAST.CDS.1227

4. IMP Cyclohydrolase (IMPC), EC 2.1.2.3, 3.5.4.10
   Water + IMP ⇌ 5-Formamido-1-(5-phospho-D-ribosyl)imidazole-4-carboxamide  (cytosol)
   Genes: Slackia_equolifaciens_DSM_24851__.RAST.CDS.1227 and Slackia_equolifaciens_DSM_24851__.RAST.CDS.1227

5. Glutamine Phosphoribosyldiphosphate Amidotransferase (GLUPRT), EC 2.4.2.14
   L-glutamine + Water + 5-Phospho-alpha-D-ribose 1-diphosphate → L-glutamate + Diphosphate + 5-Phospho-beta-D-ribosylamine  (cytosol)
   Genes: Slackia_equolifaciens_DSM_24851__.RAST.CDS.1232 or Slackia_equolifaciens_DSM_24851__.RAST.CDS.108

6. phosphoribosylglycinamide synthetase (PRAGS), EC 6.3.4.13
   ATP + Glycine + 5-Phospho-beta-D-ribosylamine → ADP + N1-(5-Phospho-D-ribosyl)glycinamide + proton + hydrogenphosphate  (cytosol)
   Genes: Slackia_equolifaciens_DSM_24851__.RAST.CDS.1841

7. phosphoribosylglycinamide formyltransferase, irreversible (GARFTi), EC 2.1.2.2
   10-Formyltetrahydrofolate + N1-(5-Phospho-D-ribosyl)glycinamide → N2-Formyl-N1-(5-phospho-D-ribosyl)glycinamide + proton + 5,6,7,8-Tetrahydrofolate  (cytosol)
   Genes: Slackia_equolifaciens_DSM_24851__.RAST.CDS.1229

8. Phosphoribosylformylglycinamidine Synthase (PRFGS), EC 6.3.5.3
   ATP + N2-Formyl-N1-(5-phospho-D-ribosyl)glycinamide + L-glutamine + Water → ADP + 2-(Formamido)-N1-(5-phospho-D-ribosyl)acetamidine + L-glutamate + proton + hydrogenphosphate  (cytosol)
   Genes: unknown gene and Slackia_equolifaciens_DSM_24851__.RAST.CDS.139 and Slackia_equolifaciens_DSM_24851__.RAST.CDS.139

9. phosphoribosylaminoimidazole synthase (PRAIS), EC 6.3.3.1
   ATP + 2-(Formamido)-N1-(5-phospho-D-ribosyl)acetamidine → ADP + 5-amino-1-(5-phospho-D-ribosyl)imidazole + 2 proton + hydrogenphosphate  (cytosol)
   Genes: Slackia_equolifaciens_DSM_24851__.RAST.CDS.1231

10. Phosphoribosylaminoimidazole carboxylase (AIRC4), EC 4.1.1.21
   5-amino-1-(5-phospho-D-ribosyl)imidazole + ATP + Bicarbonate → 5-amino-1-(5-phospho-D-ribosyl)imidazole-4-carboxylate + ADP + proton + hydrogenphosphate  (cytosol)
   Genes: Slackia_equolifaciens_DSM_24851__.RAST.CDS.847 and unknown gene

11. phosphoribosylaminoimidazolesuccinocarboxamide synthase (PRASCSi), EC 6.3.2.6
   5-amino-1-(5-phospho-D-ribosyl)imidazole-4-carboxylate + L-aspartate + ATP → (S)-2-[5-Amino-1-(5-phospho-D-ribosyl)imidazole-4-carboxamido]succinate + ADP + proton + hydrogenphosphate  (cytosol)
   Genes: Slackia_equolifaciens_DSM_24851__.RAST.CDS.2108